A KEGG organism pathway
Organism: Microchaete diplosiphon (Prokaryotes > Bacteria > Cyanobacteriota > Microchaete)
Genes are placed on KEGG's reference pathway by orthology. The organism may not use every step.
Only part of this genome's gene assignments is listed here.

Genes
* mraY (NIES3275_43060): phospho-N-acetylmuramoyl-pentapeptide transferase [K01000; EC 2.7.8.13]
* NIES3275_30680: alanine racemase [K01775; EC 5.1.1.1]
* NIES3275_45630: D-alanine--D-alanine ligase [K01921; EC 6.3.2.4]
* NIES3275_10300: UDP-N-acetylmuramoylalanyl-D-glutamyl-2,6-diaminopimelate--D-alanyl-D-alanyl ligase [K01929; EC 6.3.2.10]
* NIES3275_00020: UDP-N-acetylglucosamine--N-acetylmuramyl-(pentapeptide) pyrophosphoryl-undecaprenol N-acetylglucosamine transferase [K02563; EC 2.4.1.227]
* NIES3275_75060: peptidase M15B and M15C, D,D-carboxypeptidase VanY/endolysin [K07260; EC 3.4.17.14]
* NIES3275_24650: peptidase M15D vanX D-ala-D-ala dipeptidase [K08641; EC 3.4.13.22]
* NIES3275_50500: peptidase M15D vanX D-ala-D-ala dipeptidase [K08641; EC 3.4.13.22]

The pathway described above: Vancomycin resistance - Microchaete diplosiphon
KEGG pathway mdp01502
Class: Human Diseases > Drug resistance: antimicrobial

Vancomycin (VCM) is a glycopeptide antibiotic agent that inhibits the synthesis of peptidolgycan in the production of bacterial cell walls. It is active in most Gram-positive bacteria and acts by binding to the D-Ala-D-Ala C-terminus of pentapeptide, thus blocking the addition of subunits to the peptidoglycan backbone. The resistance to VCM was first described among enterococci in the late 1980s in Europe. Subsequently, vancomycin-resistant enteococci (VRE) have been observed in many countries. The genes encoding resistance are carried on plasmids that can tranfer themselves from cell to cell and on tranponsons that can jump from plamids to the chromosome. Up to now, at least six resistance operon types are characterized, namely VanA, VanB, VanC, VanD, VanE and VanG. The VanA and VanB operons are detected on plasmids or in the chromosome, whereas the rest are found in the chromosome. In addition, Streptomyces, which is non-pathogenic, non-glycopeptide-producing actinomycete, also shows high-level resistance to VCM. In Streptomyces, novel genes (vanK and vanJ) are characterized with no counterparts found in the resistance clusters of pathogenic bacteria. The expression of vancomycin resistance pathway is induced by the VanS-VanR two component system, and D-Ala-D-Lac or D-Ala-D-Ser dipsipeptides are formed in place of D-Ala-D-Ala dipeptide. Thus, VCM cannot bind to pentadepsipeptide[D-Lac] or pentadepsipeptide[D-Ser]. The D-Ala-D-Lac variation shows high levels of resistance to VCM, especially in VanA type, wheras the D-Ala-D-Ser variation shows low levels of resistance. The modified pepidoglycan can interact with cross-linking enzymes (PBPs), thus cell wall is successfully formed.
